Organism: Mus musculus (translated from human by orthology)
Evidence: text mining, prediction, high-throughput screens or automatic expansion of pathway diagrams; not curated as such by hand

Text-mined or predicted regulation:
- Prkacb (cAMP-dependent protein kinase catalytic subunit beta) acts on [this gene product] [NetworKIN; PMID 17570479]
- Prkcb (Protein kinase C beta type) acts on [this gene product] [NetworKIN; PMID 17570479]
- Rps6ka3 (Ribosomal protein S6 kinase alpha-3) acts on [this gene product] [NetworKIN; PMID 17570479]
- Six1 (Homeobox protein SIX1) induces transcription of [this gene product] [ExTRI; PMID 12559132]
- Transcription factors without a cited paper, each regulates transcription of [this gene product]: Cebpa, Ctcf, Fos, Foxa1, Mitf, Prdm14, Sox2, Stat1, Tfap2c [PAZAR, DoRothEA confidence D]; Gata3 [HOCOMOCO, PAZAR, DoRothEA confidence C]; Rara [ReMap, DoRothEA confidence D]

Target: Pth2r
Identifier: Q91V95
Protein name: Parathyroid hormone 2 receptor